Lysine biosynthesis in Paraoerskovia sediminicola NBRC 108565

Genome GCF_030296575.1 (Actinomycetota); 7 of 12 orthologous groups present.

- MetL1, Aspartate kinase (COG0527; EC 2.7.2.4): QUE47_RS08940 (WP_286216999.1, 442 aa)
- DapA, 4-hydroxy-tetrahydrodipicolinate synthase (COG0329; EC 4.3.3.7): QUE47_RS15435 (WP_286218003.1, 310 aa)
- DapD, Tetrahydrodipicolinate N-succinyltransferase (COG2171; EC 2.3.1.117): QUE47_RS01185 (WP_286218234.1, 327 aa)
- AbgB, N-acetyldiaminopimelate deacetylase (COG1473; EC 3.5.1.47): QUE47_RS01085 (WP_286219335.1, 383 aa)
- DapF, Diaminopimelate epimerase (COG0253; EC 5.1.1.7): QUE47_RS15320 (WP_286217985.1, 317 aa)
- ARO8, 2-aminoadipate aminotransferase (COG1167; EC 2.6.1.39): QUE47_RS06640 (WP_286219418.1, 442 aa), QUE47_RS09690 (WP_286217123.1, 428 aa), QUE47_RS12645 (WP_286217580.1, 511 aa), QUE47_RS13770 (WP_286217751.1, 443 aa)
- LysX, LysW-2-aminoadipate ligase (COG0189; EC 6.3.2.43): QUE47_RS00705 (WP_286218169.1, 326 aa), QUE47_RS10085 (WP_286217184.1, 316 aa)
Not found in this genome: Asd (COG0136), DapB (COG0289), LysA (COG0019), Lys2b (COG3320), Saccharopine reductase (COG1748)
